Lipoprotein biosynthesis (diacylglyceryl transfer) in Paenarthrobacter aurescens

Class: Protein modification. Proteins placed by automatic annotation (unreviewed entries).

Member: phosphatidylglycerol--prolipoprotein diacylglyceryl transferase (EC 2.5.1.145). Genes: lgt (AAU01_09130, A0A4Y3NGH2)
  L-cysteinyl-[prolipoprotein] + a 1,2-diacyl-sn-glycero-3-phospho-(1'-sn-glycerol) = an S-1,2-diacyl-sn-glyceryl-L-cysteinyl-[prolipoprotein] + sn-glycerol 1-phosphate + H(+) [RHEA:56712]
